Riboflavin biosynthesis in Thermopolyspora flexuosa

Class: Cofactor biosynthesis. Proteins placed by automatic annotation (unreviewed entries).

Sub-pathway: 2-hydroxy-3-oxobutyl phosphate from D-ribulose 5-phosphate
Step 1 of 1: 3,4-dihydroxy-2-butanone-4-phosphate synthase (EC 4.1.99.12); GTP cyclohydrolase II (EC 3.5.4.25). Genes: ribBA (FHX40_2773, A0A543IZQ1)
  D-ribulose 5-phosphate = (2S)-2-hydroxy-3-oxobutyl phosphate + formate + H(+) [RHEA:18457]
  GTP + 4 H2O = 2,5-diamino-6-hydroxy-4-(5-phosphoribosylamino)-pyrimidine + formate + 2 phosphate + 3 H(+) [RHEA:23704]

Sub-pathway: 5-amino-6-(D-ribitylamino)uracil from GTP
Step 1 of 4: GTP cyclohydrolase II (EC 3.5.4.25). Genes: ribA (FHX40_2393, A0A543IYN9)
  GTP + 4 H2O = 2,5-diamino-6-hydroxy-4-(5-phosphoribosylamino)-pyrimidine + formate + 2 phosphate + 3 H(+) [RHEA:23704]

Sub-pathway: riboflavin from 2-hydroxy-3-oxobutyl phosphate and 5-amino-6-(D-ribitylamino)uracil
Step 1 of 2: 6,7-dimethyl-8-ribityllumazine synthase (EC 2.5.1.78). Genes: ribH (FHX40_2772, A0A543IZQ8)
  (2S)-2-hydroxy-3-oxobutyl phosphate + 5-amino-6-(D-ribitylamino)uracil = 6,7-dimethyl-8-(1-D-ribityl)lumazine + phosphate + 2 H2O + H(+) [RHEA:26152]
